Oxidative phosphorylation in Streptomyces lonarensis

Class: Energy metabolism. Proteins placed by automatic annotation (unreviewed entries).

Member: cytochrome-c oxidase (EC 7.1.1.9). Genes: ctaD (HCN56_11260, A0A7X6D0Y5)
  4 Fe(II)-[cytochrome c] + O2 + 8 H(+)(in) = 4 Fe(III)-[cytochrome c] + 2 H2O + 4 H(+)(out) [RHEA:11436]
